Organism: Chryseobacterium antibioticum. Proteins placed by automatic annotation (unreviewed entries).

Sub-pathway: pyridoxine 5'-phosphate from D-erythrose 4-phosphate
Step 3 of 5: phosphoserine transaminase (EC 2.6.1.52). Genes: serC (HHL23_18345, A0A7Y0AQP5)
  O-phospho-L-serine + 2-oxoglutarate = 3-phosphooxypyruvate + L-glutamate [RHEA:14329]
  4-(phosphooxy)-L-threonine + 2-oxoglutarate = (R)-3-hydroxy-2-oxo-4-phosphooxybutanoate + L-glutamate [RHEA:16573]
Step 5 of 5: pyridoxine 5'-phosphate synthase (EC 2.6.99.2). Genes: pdxJ (HHL23_17805, A0A7Y0FSU0)
  3-amino-2-oxopropyl phosphate + 1-deoxy-D-xylulose 5-phosphate = pyridoxine 5'-phosphate + phosphate + 2 H2O + H(+) [RHEA:15265]

Pathway: pyridoxine 5'-phosphate biosynthesis (cofactor biosynthesis) in Chryseobacterium antibioticum.
